Organism: Edaphosphingomonas haloaromaticamans. Proteins placed by automatic annotation (unreviewed entries).

Sub-pathway: L-homocysteine from O-succinyl-L-homoserine
Step 1 of 1. Genes: metZ (BHE75_02568, A0A1S1HJ64)
  O-succinyl-L-homoserine + hydrogen sulfide = L-homocysteine + succinate [RHEA:27826]

Sub-pathway: L-homoserine from L-aspartate
Step 1 of 3: aspartate kinase (EC 2.7.2.4). Genes: ask (BHE75_01751, A0A1S1HD67)
  L-aspartate + ATP = 4-phospho-L-aspartate + ADP [RHEA:23776]
Step 2 of 3: aspartate-semialdehyde dehydrogenase (EC 1.2.1.11). Genes: asd2 (BHE75_02309, A0A1S1HES8)
  L-aspartate 4-semialdehyde + phosphate + NADP(+) = 4-phospho-L-aspartate + NADPH + H(+) [RHEA:24284]

Sub-pathway: O-acetyl-L-homoserine from L-homoserine
Step 1 of 1: homoserine O-acetyltransferase (EC 2.3.1.31). Genes: metA (BHE75_02512, A0A1S1HE67)
  L-homoserine + acetyl-CoA = O-acetyl-L-homoserine + CoA [RHEA:13701]

Not placed at a step:
Other members. Genes: hom (BHE75_04264, A0A1S1HIW6)

Pathway: L-methionine biosynthesis via de novo pathway (amino-acid biosynthesis) in Edaphosphingomonas haloaromaticamans.
